Methionine and cysteine metabolism in Flavobacterium frigidarium
Subsystem of Flavobacterium_frigidarium_S26_bc22_testmultiplegenomes (TheMEMOLab/SalmonMicrobialGenomeAtlas_SMGA), a genome-scale metabolic model of Flavobacterium frigidarium. It holds 20 reactions and 26 genes.

1. Methyltransferase (5MTHCYST)
   5 Methyltetrahydropteroyltri L glutamate + S-Adenosyl-L-homocysteine + H+ <-> S-Adenosyl-L-methionine + Tetrahydropteroyltri L glutamate  (cytosol)
   Genes: Flavobacterium_frigidarium_S26_bc22__testmultiplegenomes.RAST.CDS.2041

2. Adenosylhomocysteinase (AHC)
   S-Adenosyl-L-homocysteine + H2O <-> Adenosine + L-homocysteine  (cytosol)
   Genes: Flavobacterium_frigidarium_S26_bc22__testmultiplegenomes.RAST.CDS.2069

3. O-Acetyl-L-homoserine acetate-lyase (AHSERL3)
   O-Acetyl-L-homoserine + Reduced thioredoxin + thiosulfate(2-) <-> Acetate + H+ + L-homocysteine + Sulfite + Oxidized thioredoxin  (cytosol)
   Genes: Flavobacterium_frigidarium_S26_bc22__testmultiplegenomes.RAST.CDS.558 or Flavobacterium_frigidarium_S26_bc22__testmultiplegenomes.RAST.CDS.1234 or Flavobacterium_frigidarium_S26_bc22__testmultiplegenomes.RAST.CDS.1240

4. cysteine synthase (Thiosulfate) (CYSS3r)
   O-Acetyl-L-serine + Reduced thioredoxin + thiosulfate(2-) <-> Acetate + L-cysteine + H+ + Sulfite + Oxidized thioredoxin  (cytosol)
   Genes: Flavobacterium_frigidarium_S26_bc22__testmultiplegenomes.RAST.CDS.718

5. Cysteine Desulfhydrase (CYSDS), EC 4.4.1.1, 4.4.1.28, 4.4.1.8
   L-cysteine + H2O -> Hydrogen sulfide + Ammonium + Pyruvate  (cytosol)
   Genes: Flavobacterium_frigidarium_S26_bc22__testmultiplegenomes.RAST.CDS.1820

6. O-acetylhomoserine (thiol)-lyase (AHSERL2), EC 2.5.1.49
   O-Acetyl-L-homoserine + Hydrogen sulfide -> Acetate + H+ + L-homocysteine  (cytosol)
   Genes: Flavobacterium_frigidarium_S26_bc22__testmultiplegenomes.RAST.CDS.558 or Flavobacterium_frigidarium_S26_bc22__testmultiplegenomes.RAST.CDS.1240 or Flavobacterium_frigidarium_S26_bc22__testmultiplegenomes.RAST.CDS.1234

7. Cystathionine Beta-Synthase (CYSTS), EC 4.2.1.22
   L-homocysteine + L-serine -> L-cystathionine + H2O  (cytosol)
   Genes: Flavobacterium_frigidarium_S26_bc22__testmultiplegenomes.RAST.CDS.2380 or Flavobacterium_frigidarium_S26_bc22__testmultiplegenomes.RAST.CDS.2798

8. Cystathionine G-Lyase (CYSTGL), EC 4.4.1.1
   L-cystathionine + H2O -> 2-Oxobutanoate + L-cysteine + Ammonium  (cytosol)
   Genes: Flavobacterium_frigidarium_S26_bc22__testmultiplegenomes.RAST.CDS.1820

9. Cysteine Transaminase (CYSTA), EC 2.6.1.1, 2.6.1.3
   2-Oxoglutarate + L-cysteine <-> L-glutamate + 3-mercaptopyruvate  (cytosol)
   Genes: Flavobacterium_frigidarium_S26_bc22__testmultiplegenomes.RAST.CDS.2235 or Flavobacterium_frigidarium_S26_bc22__testmultiplegenomes.RAST.CDS.2428 or Flavobacterium_frigidarium_S26_bc22__testmultiplegenomes.RAST.CDS.1214

10. O-succinylhomoserine lyase (L-cysteine) (SHSL1), EC 2.5.1.48
   L-cysteine + O-Succinyl-L-homoserine -> L-cystathionine + H+ + Succinate  (cytosol)
   Genes: Flavobacterium_frigidarium_S26_bc22__testmultiplegenomes.RAST.CDS.558 or Flavobacterium_frigidarium_S26_bc22__testmultiplegenomes.RAST.CDS.1240 or Flavobacterium_frigidarium_S26_bc22__testmultiplegenomes.RAST.CDS.1234

11. 5-MethyltetrahydrofolateL-homocysteine S-methyltransferase (METSr)
   5-Methyltetrahydrofolate + L-homocysteine <-> H+ + L-methionine + 5,6,7,8-Tetrahydrofolate  (cytosol)
   Genes: Flavobacterium_frigidarium_S26_bc22__testmultiplegenomes.RAST.CDS.1221 or Flavobacterium_frigidarium_S26_bc22__testmultiplegenomes.RAST.CDS.1223

12. Methionine Adenosyltransferase (METAT), EC 2.5.1.6
   ATP + H2O + L-methionine -> S-Adenosyl-L-methionine + phosphate + Diphosphate  (cytosol)
   Genes: Flavobacterium_frigidarium_S26_bc22__testmultiplegenomes.RAST.CDS.1241

13. L-methionine-S-oxide reductase, reversible (METSOXR1r)
   L-Methionine Sulfoxide + Reduced thioredoxin <-> H2O + L-methionine + Oxidized thioredoxin  (cytosol)
   Genes: (Flavobacterium_frigidarium_S26_bc22__testmultiplegenomes.RAST.CDS.633 or Flavobacterium_frigidarium_S26_bc22__testmultiplegenomes.RAST.CDS.2691) or Flavobacterium_frigidarium_S26_bc22__testmultiplegenomes.RAST.CDS.632

14. 5 methyltetrahydropteroyltriglutamate homocysteine S methyltransferase (MTHPTGHM)
   5 Methyltetrahydropteroyltri L glutamate + L-homocysteine -> L-methionine + Tetrahydropteroyltri L glutamate  (cytosol)
   Genes: Flavobacterium_frigidarium_S26_bc22__testmultiplegenomes.RAST.CDS.2041

15. cysteine synthase (CYSS), EC 2.5.1.47, 2.5.1.65
   O-Acetyl-L-serine + Hydrogen sulfide -> Acetate + L-cysteine + H+  (cytosol)
   Genes: Flavobacterium_frigidarium_S26_bc22__testmultiplegenomes.RAST.CDS.718

16. O-succinylhomoserine lyase (H2S), irreversible (SHSL2), EC 2.5.1.-, 2.5.1.48
   Hydrogen sulfide + O-Succinyl-L-homoserine -> H+ + L-homocysteine + Succinate  (cytosol)
   Genes: Flavobacterium_frigidarium_S26_bc22__testmultiplegenomes.RAST.CDS.1240 or Flavobacterium_frigidarium_S26_bc22__testmultiplegenomes.RAST.CDS.1234 or Flavobacterium_frigidarium_S26_bc22__testmultiplegenomes.RAST.CDS.558

17. homoserine O-trans-acetylase (HSERTA), EC 2.3.1.31
   Acetyl-CoA + L-homoserine <-> O-Acetyl-L-homoserine + CoA  (cytosol)
   Genes: Flavobacterium_frigidarium_S26_bc22__testmultiplegenomes.RAST.CDS.1238

18. RE3009C
   Phosphoadenosine phosphosulfate + Reduced thioredoxin -> 2 H+ + adenosine 3,5-bismonophosphate(4-) + Sulfite + Oxidized thioredoxin  (cytosol)
   Genes: Flavobacterium_frigidarium_S26_bc22__testmultiplegenomes.RAST.CDS.1231 or (Flavobacterium_frigidarium_S26_bc22__testmultiplegenomes.RAST.CDS.2046 or Flavobacterium_frigidarium_S26_bc22__testmultiplegenomes.RAST.CDS.1433 or Flavobacterium_frigidarium_S26_bc22__testmultiplegenomes.RAST.CDS.2926 or Flavobacterium_frigidarium_S26_bc22__testmultiplegenomes.RAST.CDS.568)

19. Serine acetyltransferase (EC 2.3.1.30) (SERATi)
   Acetyl-CoA + L-serine -> O-Acetyl-L-serine + CoA  (cytosol)
   Genes: Flavobacterium_frigidarium_S26_bc22__testmultiplegenomes.RAST.CDS.717

20. L-Serine Ammonia-Lyase Ec:4.3.1.17 (r0060)
   L-serine -> Ammonium + Pyruvate  (cytosol)
   Genes: Flavobacterium_frigidarium_S26_bc22__testmultiplegenomes.RAST.CDS.318 and Flavobacterium_frigidarium_S26_bc22__testmultiplegenomes.RAST.CDS.318